# RNA processing > organelle machinery > pre-mRNA splicing > mitochondrial RNA splicing > group-II intron splicing

Organism: Setaria italica
Source: MapMan bin assignment (PLAZA 5.0)

RNA processing > organelle machinery > pre-mRNA splicing > mitochondrial RNA splicing > group-II intron splicing > splicing factor (MISF26) (1):
Seita.5G120800

RNA processing > organelle machinery > pre-mRNA splicing > mitochondrial RNA splicing > group-II intron splicing > splicing factor (MISF68) (1):
- Seita.1G008900

RNA processing > organelle machinery > pre-mRNA splicing > mitochondrial RNA splicing > group-II intron splicing > splicing factor (MISF74) (3):
- Seita.2G085000
- Seita.2G286200
- Seita.5G048700

RNA processing > organelle machinery > pre-mRNA splicing > mitochondrial RNA splicing > group-II intron splicing > RNA helicase (PMH) (2):
Seita.2G030000 Seita.3G386700

RNA processing > organelle machinery > pre-mRNA splicing > mitochondrial RNA splicing > group-II intron splicing > splicing factor (mTERF) (1):
- Seita.1G343400

RNA processing > organelle machinery > pre-mRNA splicing > mitochondrial RNA splicing > group-II intron splicing > trans-splicing factor (OTP43) (1):
- Seita.1G271900

RNA processing > organelle machinery > pre-mRNA splicing > mitochondrial RNA splicing > group-II intron splicing > splicing factor (mCSF) (2):
Seita.6G039500, Seita.6G045700

RNA processing > organelle machinery > pre-mRNA splicing > mitochondrial RNA splicing > group-II intron splicing > splicing factor (mPTH) (2):
Seita.6G088100 Seita.9G405500

Identifier: 16.11.4.2.1
Parent bin: RNA processing > organelle machinery > pre-mRNA splicing > mitochondrial RNA splicing
Child terms with annotated genes: RNA processing > organelle machinery > pre-mRNA splicing > mitochondrial RNA splicing > group-II intron splicing > splicing factor (MISF26) (1); RNA processing > organelle machinery > pre-mRNA splicing > mitochondrial RNA splicing > group-II intron splicing > splicing factor (MISF68) (1); RNA processing > organelle machinery > pre-mRNA splicing > mitochondrial RNA splicing > group-II intron splicing > splicing factor (MISF74) (3); RNA processing > organelle machinery > pre-mRNA splicing > mitochondrial RNA splicing > group-II intron splicing > RNA helicase (PMH) (2); RNA processing > organelle machinery > pre-mRNA splicing > mitochondrial RNA splicing > group-II intron splicing > splicing factor (mTERF) (1); RNA processing > organelle machinery > pre-mRNA splicing > mitochondrial RNA splicing > group-II intron splicing > trans-splicing factor (OTP43) (1); RNA processing > organelle machinery > pre-mRNA splicing > mitochondrial RNA splicing > group-II intron splicing > splicing factor (mCSF) (2); RNA processing > organelle machinery > pre-mRNA splicing > mitochondrial RNA splicing > group-II intron splicing > splicing factor (mPTH) (2)
